Protein biosynthesis > mRNA quality control > NMD Nonsense-Mediated Decay > SMG1C protein kinase complex > component SMG9
Cardamine hirsuta, MapMan bin assignment (PLAZA 5.0)

Identifier: 17.3.2.2.3
Parent bin: Protein biosynthesis > mRNA quality control > NMD Nonsense-Mediated Decay > SMG1C protein kinase complex

Genes assigned to this bin (1):
- CARHR196200
